Organism: Solanum tuberosum
Source: MapMan bin assignment (Mercator4 v7, UniTato)

Genes assigned to this bin (1):
- Soltu.DM.12G004510

MapMan bin: Protein biosynthesis > organellar translation machinery > aminoacyl-tRNA formation > tryptophan-tRNA ligase *(OVA4)
Identifier: 17.6.3.9
Parent bin: Protein biosynthesis > organellar translation machinery > aminoacyl-tRNA formation
